Lipoprotein biosynthesis (diacylglyceryl transfer) in Vreelandella salicampi

Class: Protein modification. Proteins placed by automatic annotation (unreviewed entries).

Member: phosphatidylglycerol--prolipoprotein diacylglyceryl transferase (EC 2.5.1.145). Genes: lgt (HZS81_15375, A0A7Z0RW03)
  L-cysteinyl-[prolipoprotein] + a 1,2-diacyl-sn-glycero-3-phospho-(1'-sn-glycerol) = an S-1,2-diacyl-sn-glyceryl-L-cysteinyl-[prolipoprotein] + sn-glycerol 1-phosphate + H(+) [RHEA:56712]
